# Protein biosynthesis > ribosome biogenesis > rRNA biosynthesis > post-transcriptional rRNA modification > pseudouridylation > H/ACA small nucleolar ribonucleoprotein (snoRNP) rRNA pseudouridylation complex > pseudouridine synthase component Nap57/CBF5

Organism: Schrenkiella parvula
Source: MapMan bin assignment (PLAZA 5.0)

Genes assigned to this bin (2):
- SpUn1622_0010
- Sp6g05120

Identifier: 17.1.1.2.2.1.1
Parent bin: Protein biosynthesis > ribosome biogenesis > rRNA biosynthesis > post-transcriptional rRNA modification > pseudouridylation > H/ACA small nucleolar ribonucleoprotein (snoRNP) rRNA pseudouridylation complex
